Tamoxifen Anti-Cancer Action Pathway (SMP0124698, PW126183)

Organism: Homo sapiens
Category: Metabolite Pathway / Drug Action

Description
Tamoxifen is an anticancer drug that is a selective estrogen receptor modulator also known as a non-steroidal anti-estrogen. It is used to treat estrogen receptor positive breast cancer as well for reducing the risk of invasive breast cancer post surgery. It is also prescribed as a prophylaxis for women with a high risk of breast cancer. It's often prescribed alone or possible as an adjuvant in other treatments. Tamoxifen's mechanism of action works by inhibiting the growth of tumor cells while also promoting apoptosis. It competitively inhibits estrogen/estradiol binding to its receptor which prevents the coactivator from binding to the receptor-tamoxifen complex in the nucleus. This prevents transcription of the estrogen target genes decreasing the production of tumor growth factor alpha and insulin-like growth factor 1 while increasing sex hormone binding globulin. Tamoxifen is also shown to induce apoptosis in estrogen receptor positive cancer cells. The action might be due to the inhibition of protein kinase C (PKC) which inhibits DNA synthesis. Overdose of tamoxifen leads to acute neurotoxicity seen by tremors, hyperreflexia, unsteady gait, and dizziness. Tamoxifen is usually administered in an oral form in a tablet or solution form.

Proteins
Nuclear receptor coactivator 1 (NCOA1, Q15788); ADP/ATP translocase 1 (SLC25A4, P12235); Dimethylaniline monooxygenase [N-oxide-forming] 3 (FMO3, P31513); Dimethylaniline monooxygenase [N-oxide-forming] 1 (FMO1, Q01740); Cytochrome P450 3A4 (CYP3A4, P08684); Cytochrome P450 2D6 (CYP2D6, P10635); Cytochrome P450 3A5 (CYP3A5, P20815); UDP-glucuronosyltransferase 1-10 (UGT1A10, Q9HAW8); Heat shock 70 kDa protein 1A/1B (HSPA1A, P08107); Estrogen receptor (ESR1, P03372)

Compounds and other labels in the diagram
4-Hydroxytamoxifen; Activation; Endoxifen; Endoxifen O-glucuronide; Estradiol; Estrogen; FAD; Formaldehyde; Hydrogen Ion; Liver; N-Desmethyltamoxifen; NADP; NADPH; Oxygen; Promoter; Protein; Tamoxifen; Tamoxifen N-oxide; Target gene; Translocates; Uridine 5'-diphosphate; Uridine diphosphate glucuronic acid; Water

Reactions among these elements
1. Tamoxifen + NADPH + Hydrogen Ion + Oxygen => 4-Hydroxytamoxifen + NADP + Water; enzyme: Cytochrome P450 2D6 (CYP2D6)
2. 4-Hydroxytamoxifen + Oxygen + NADPH + Hydrogen Ion => Endoxifen + Water + Formaldehyde + NADP; enzyme: Cytochrome P450 3A4 (CYP3A4), Cytochrome P450 3A5 (CYP3A5)
3. Endoxifen + Uridine diphosphate glucuronic acid => Endoxifen O-glucuronide + Uridine 5'-diphosphate; enzyme: UDP-glucuronosyltransferase 1-10 (UGT1A10)
4. Tamoxifen + Oxygen + NADPH + Hydrogen Ion => N-Desmethyltamoxifen + Water + Formaldehyde + NADP; enzyme: Cytochrome P450 3A4 (CYP3A4), Cytochrome P450 3A5 (CYP3A5)
5. N-Desmethyltamoxifen + NADPH + Hydrogen Ion + Oxygen => Endoxifen + Water + NADP; enzyme: Cytochrome P450 2D6 (CYP2D6)
6. Tamoxifen + NADPH + Hydrogen Ion + Oxygen => Tamoxifen N-oxide + NADP + Water; enzyme: Dimethylaniline monooxygenase [N-oxide-forming] 3 (FMO3), Dimethylaniline monooxygenase [N-oxide-forming] 1 (FMO1), Cytochrome P450 3A4 (CYP3A4)

References
PMID 19364822, PMID 20360387, PMID 29126136, PMID 8654418, PMID 9417913, PMID 17531949, PMID 1712018, PMID 14702039